# IgSF CAM signaling - Haliotis cracherodii (black abalone)
KEGG pathway hcra04517
Organism: Haliotis cracherodii (black abalone) (Eukaryotes > Animals > other Protostomes > Mollusks)
Genes are placed on KEGG's reference pathway by orthology. The organism may not use every step.
Only part of this genome's gene assignments is listed here.

## Interactions and regulation (reference wiring, genes placed by orthology)
  Key: -> activation, -| inhibition, => induced expression, =| repressed expression, --- binding, -+- dissociation, ..> indirect effect, -/- lost interaction, ... state change.
  139468348 [NTN1] --- 139468535 [UNC5]
  139468535 [UNC5] -> 139471361 [PTPN11]
  139480549 [PTK2] -> 139468535 [UNC5] (phosphorylation)
  139446088 [PAK1] -> 139441650 [CDC42] group (139441650 [CDC42], 139442785 [CDC42], 139471184 [CDC42], 139471192 [CDC42], 139471356 [CDC42]); 139447799 [RAC1]/139468259 [RAC1]
  139454343 [PLCG1] -> D-myo-Inositol 1,4,5-trisphosphate
  139475903 [AF6] -> 139446840 [RAP1A]
  139467890 [RAPGEF2] -> 139446840 [RAP1A]
  139453409 [SLIT2] --- 139458355 [ROBO2]
  139458355 [ROBO2] -> 139459650 [ABL1]
  139458355 [ROBO2] -| 139443505 [AKT]
  139459650 [ABL1] -| 139465774 [CTNNB1] (phosphorylation)
  139443505 [AKT] -| 139458154 [GSK3B] (phosphorylation)
  139458154 [GSK3B] -| 139465774 [CTNNB1] (phosphorylation)
  139446088 [PAK1]/139444303 [PAK5] -> 139468308 [ACTB_G1]/139480586 [ACTB_G1]
  139479171 [EPB41L1_2_3] --- 139459664 [SPTAN]
  139441650 [CDC42] group -> 139469494 [BAIAP2]
  139469494 [BAIAP2] -> 139468308 [ACTB_G1]/139480586 [ACTB_G1] (indirect effect)
  139472512 [PXN] -| 139462158 [ARF6]
  139462158 [ARF6] -> 139447799 [RAC1]/139468259 [RAC1]
  139459911 [PTPRD]/139480537 [PTPRF] --- 139459911 [PTPRD]/139480537 [PTPRF]
  139459911 [PTPRD]/139480537 [PTPRF] -> 139462503 [PPFIA]; 139468277 [CASKIN]
  139462503 [PPFIA] -> 139445187 [GRIP]
  139458354 [NPHS1] --- 139458354 [NPHS1]
  139458354 [NPHS1] -> the complex of 139470496 [PARD3] + 139454309 [PARD6] + 139471649 [PRKCI]
  139445009 [AIP1] -> 139468308 [ACTB_G1]/139480586 [ACTB_G1]
  139459927 [ARPC5] group (139459927 [ARPC5], 139445075 [ARPC4], 139455894 [ARPC3], 139468551 [ARPC1A_B], 139463738 [ACTR3], 139443160 [ACTR2], 139464915 [ARPC2]) -> 139468308 [ACTB_G1]/139480586 [ACTB_G1]
  139473651 [NLGN] --- 139459911 [PTPRD]
  139459911 [PTPRD] -> 139454345 [MTSS1]
  139444749 [RHOA] group (139444749 [RHOA], 139444868 [RHOA], 139447799 [RAC1], 139468259 [RAC1]) -> 139480549 [PTK2]; 139472512 [PXN] (indirect effect)
  139444749 [RHOA] group -> 139475889 [RDX]; 139442758 [ACTN1_4]
  139442758 [ACTN1_4] --- 139468308 [ACTB_G1]/139480586 [ACTB_G1]
  139475889 [RDX] --- 139468308 [ACTB_G1]/139480586 [ACTB_G1]
  139469812 [PRKCA] -> 139468270 [JNK]; 139456540 [ERK] (indirect effect)
  139475903 [AF6] -> 139479182 [SSX2IP]; 139442758 [ACTN1_4]; 139477662 [VCL]; 139441650 [CDC42] group
  139479182 [SSX2IP] -> 139468308 [ACTB_G1]/139480586 [ACTB_G1]
  139442758 [ACTN1_4] -> 139468308 [ACTB_G1]/139480586 [ACTB_G1]
  139441650 [CDC42] group -> 139447007 [IQGAP1] (indirect effect)
  139446840 [RAP1A] -> 139447007 [IQGAP1] (indirect effect)
  139477662 [VCL] -> 139468308 [ACTB_G1]/139480586 [ACTB_G1]
  139465633 [MPP6] -> 139468308 [ACTB_G1]/139480586 [ACTB_G1] (indirect effect)
  139454343 [PLCG1] -> Calcium cation (indirect effect)
  139454343 [PLCG1] -> 139456540 [ERK] (indirect effect)
  139479171 [EPB41L1_2_3] -> 139468308 [ACTB_G1]/139480586 [ACTB_G1] (indirect effect)
  139468054 [GRB2] -> 139478242 [PIK3R1_2_3]/139471324 [PIK3CA_B_D] (indirect effect)
  139478242 [PIK3R1_2_3]/139471324 [PIK3CA_B_D] -> 139443505 [AKT] (indirect effect)
  139459805 [VAV] -> 139454343 [PLCG1] (indirect effect)
  139478242 [PIK3R1_2_3]/139471324 [PIK3CA_B_D] -> 139467942 [PDPK1] (indirect effect)
  139467942 [PDPK1] -> 139443505 [AKT] (indirect effect)

## Genes
  139471324: phosphatidylinositol 4,5-bisphosphate 3-kinase catalytic subunit alpha isoform-like [K00922; EC 2.7.1.153]
  139454343: 1-phosphatidylinositol 4,5-bisphosphate phosphodiesterase gamma-1-like isoform X1 [K01116; EC 3.1.4.11]
  139465774: catenin beta 1 [K02105]
  139478242: phosphatidylinositol 3-kinase regulatory subunit alpha-like isoform X1 [K02649]
  139469812: classical protein kinase C alpha type [K02677; EC 2.7.11.13]
  139458154: glycogen synthase kinase 3 beta [K03083; EC 2.7.11.26]
  139470496: partitioning defective protein 3 [K04237]
  139455300: Ras GTPase-activating protein 1 [K04352]
  139446840: Ras-related protein Rap-1A [K04353]
  139468054: sex muscle abnormal protein 5-like [K04364]
  139479979: mitogen-activated protein kinase kinase 1 [K04368; EC 2.7.12.2]
  139456540: mitogen-activated protein kinase 1/3 [K04371; EC 2.7.11.24]
  139447799: ras-related C3 botulinum toxin substrate 2-like [K04392]
  139468259: ras-related C3 botulinum toxin substrate 1 [K04392]
  139441650: cdc42 homolog [K04393]
  139442785: uncharacterized protein [K04393]
  139471184: cdc42 homolog [K04393]
  139471192: cdc42 homolog [K04393]
  139471356: cdc42 homolog [K04393]
  139446088: p21-activated kinase 1 [K04409; EC 2.7.11.1]
  139468270: mitogen-activated protein kinase 8/9/10 (c-Jun N-terminal kinase) [K04440; EC 2.7.11.24]
  139443505: RAC serine/threonine-protein kinase [K04456; EC 2.7.11.1]
  139444749: transforming protein RhoA-like [K04513]
  139444868: transforming protein RhoA-like [K04513]
  139477160: amyloid beta A4 protein [K04520]
  139445034: potassium voltage-gated channel subfamily A member 1-like [K04874]
  139469619: short transient receptor potential channel 7-like isoform X1 [K04969]
  139465639: neurotrophic tyrosine kinase, receptor type 3 [K05101; EC 2.7.10.1]
  139469494: BAI1-associated protein 2 [K05627]
  139445009: atrophin-1 interacting protein 1 [K05629]
  139468308: actin, cytoplasmic-like [K05692]
  139480586: actin-1-like [K05692]
  139480537: receptor-type tyrosine-protein phosphatase F [K05695; EC 3.1.3.48]
  139442758: actinin alpha 1/4 [K05699]
  139477662: vinculin [K05700]
  139475903: afadin [K05702]
  139480549: focal adhesion kinase 1 [K05725; EC 2.7.10.2]
  139479947: C-terminal Src kinase [K05728; EC 2.7.10.4]
  139459805: guanine nucleotide exchange factor VAV [K05730]
  139444303: p21-activated kinase 5 [K05736; EC 2.7.11.1]
  139459927: actin related protein 2/3 complex, subunit 5 [K05754]
  139445075: actin related protein 2/3 complex, subunit 4 [K05755]
  139455894: actin related protein 2/3 complex, subunit 3 [K05756]
  139468551: actin related protein 2/3 complex, subunit 1A/1B [K05757]
  139464915: actin related protein 2/3 complex, subunit 2 [K05758]
  139472512: paxillin [K05760]
  139475889: radixin [K05762]
  139479955: lymphocyte cell-specific protein tyrosine kinase [K05856; EC 2.7.10.2]
  139471649: atypical protein kinase C iota type [K06069; EC 2.7.11.13]
  139479182: synovial sarcoma, X breakpoint 2 interacting protein [K06085]
  139454309: partitioning defective protein 6 [K06093]
  139478492: multiple PDZ domain protein [K06095]
  139459664: spectrin alpha, non-erythrocytic (fodrin) [K06114]
  139467942: 3-phosphoinositide dependent protein kinase-1 [K06276; EC 2.7.11.1]
  139472908: neural cell adhesion molecule 1-like isoform X1 [K06491]
  139459650: abelson tyrosine-protein kinase 1 [K06619; EC 2.7.10.2]
  139458355: roundabout, axon guidance receptor 2 [K06754]
  139459911: receptor-type tyrosine-protein phosphatase delta [K06777; EC 3.1.3.48]
  139458379: cell adhesion molecule 2-like [K06782]
  139453409: slit 2 [K06839]
  139468348: netrin 1 [K06843]
  139471361: tyrosine-protein phosphatase non-receptor type 11 [K07293; EC 3.1.3.48]
  139444654: tubulin alpha-1A chain-like [K07374]
  139459087: tubulin alpha-2/alpha-4 chain [K07374]
  139464882: tubulin alpha-1A chain-like [K07374]
  139465046: tubulin alpha chain, testis-specific-like [K07374]
  139466051: tubulin alpha-1C chain-like [K07374]
  139468272: tubulin alpha-1C chain-like [K07374]
  139473375: tubulin alpha-1 chain-like [K07374]
  139473378: tubulin alpha-3 chain-like [K07374]
  139473383: tubulin alpha-3 chain-like [K07374]
  139479806: tubulin alpha-1A chain-like [K07374]
  139450682: tubulin beta chain-like [K07375]
  139454446: tubulin beta-4B chain-like [K07375]
  139454448: tubulin beta chain [K07375]
  139458908: tubulin beta chain-like [K07375]
  139458910: tubulin beta chain-like [K07375]
  139458912: tubulin beta chain-like [K07375]
  139458914: tubulin beta chain-like [K07375]
  139458916: tubulin beta chain-like [K07375]
  139473528: tubulin beta-4B chain-like [K07375]
  139473651: carboxylesterase 1D-like [K07378]
  139463908: contactin associated protein-like 2 [K07380]
  139468535: netrin receptor unc-5 [K07521]
  139462158: ADP-ribosylation factor 6 [K07941]
  139467890: Rap guanine nucleotide exchange factor 2 [K08018]
  139469911: myosin heavy chain 9/10/11/14 [K10352]
  139455514: dynein light chain LC6, flagellar outer arm-like [K10418]
  139463907: myosin light chain 6 [K12751]
  139452402: myosin regulatory light chain 9 [K12755]
  139479836: gliomedin [K16364]
  139447007: Ras GTPase-activating-like protein IQGAP1 [K16848]
  139443160: actin-related protein 2 [K17260]
  139463738: actin-related protein 3 [K18584]
  139454345: metastasis suppressor protein 1 [K20128]
  139445187: glutamate receptor-interacting protein [K20251]
  139468277: CASK-interacting protein [K21952]
  139479171: band 4.1-like protein 1/2/3 [K23961]
  139458354: nephrin [K24496]
  139462503: liprin-alpha [K26226]
  139465633: MAGUK p55 subfamily member 6 [K28619]
